Heme O biosynthesis in Halosaccharopolyspora lacisalsi

Class: Porphyrin-containing compound metabolism. Proteins placed by automatic annotation (unreviewed entries).

Sub-pathway: heme O from protoheme
Step 1 of 1: heme o synthase (EC 2.5.1.141). Genes: ctaB (FHX42_000946, A0A839DW00), ctaB (FHX42_002630, A0A839DX06)
  heme b + (2E,6E)-farnesyl diphosphate + H2O = Fe(II)-heme o + diphosphate [RHEA:28070]
